7-cyano-7-deazaguanine biosynthesis in Streptomyces shenzhenensis

Class: Purine metabolism. Proteins placed by automatic annotation (unreviewed entries).

Member: 6-carboxytetrahydropterin synthase (EC 4.1.2.50). Genes: CTZ28_43570 (A0A3M0HQS0)
  7,8-dihydroneopterin 3'-triphosphate + H2O = 6-carboxy-5,6,7,8-tetrahydropterin + triphosphate + acetaldehyde + 2 H(+) [RHEA:27966]
